RNA processing > organelle machinery > RNA modification > C-to-U RNA editing > PPR-type RNA editing factor activities > RNA editing factor (OTP85)
Capsicum annuum, MapMan bin assignment (PLAZA 5.0)

Identifier: 16.11.3.3.4.50
Parent bin: RNA processing > organelle machinery > RNA modification > C-to-U RNA editing > PPR-type RNA editing factor activities

Genes assigned to this bin (1):
- CAN.G964.1
